Tetrahydrofolate biosynthesis in Bradyrhizobium diazoefficiens USDA 110

Class: Cofactor biosynthesis. Proteins placed by automatic annotation (unreviewed entries).

Sub-pathway: 2-amino-4-hydroxy-6-hydroxymethyl-7,8-dihydropteridine diphosphate from 7,8-dihydroneopterin triphosphate
Step 3 of 4: dihydroneopterin aldolase (EC 4.1.2.25). Genes: bll3058 (Q89QR6)
  7,8-dihydroneopterin = 6-hydroxymethyl-7,8-dihydropterin + glycolaldehyde [RHEA:10540]

Sub-pathway: 7,8-dihydrofolate from 2-amino-4-hydroxy-6-hydroxymethyl-7,8-dihydropteridine diphosphate and 4-aminobenzoate
Step 1 of 2: dihydropteroate synthase (EC 2.5.1.15). Genes: bll3059 (Q89QR5)
  (7,8-dihydropterin-6-yl)methyl diphosphate + 4-aminobenzoate = 7,8-dihydropteroate + diphosphate [RHEA:19949]
Step 2 of 2: tetrahydrofolate synthase (EC 6.3.2.17); dihydrofolate synthase (EC 6.3.2.12). Genes: folC (Q89WE2)
  (6S)-5,6,7,8-tetrahydrofolyl-(gamma-L-Glu)(n) + L-glutamate + ATP = (6S)-5,6,7,8-tetrahydrofolyl-(gamma-L-Glu)(n+1) + ADP + phosphate + H(+) [RHEA:10580]
  7,8-dihydropteroate + L-glutamate + ATP = 7,8-dihydrofolate + ADP + phosphate + H(+) [RHEA:23584]
  (6R)-5,10-methylenetetrahydrofolyl-(gamma-L-Glu)(n) + L-glutamate + ATP = (6R)-5,10-methylenetetrahydrofolyl-(gamma-L-Glu)(n+1) + ADP + phosphate + H(+) [RHEA:51912]
  10-formyltetrahydrofolyl-(gamma-L-Glu)(n) + L-glutamate + ATP = 10-formyltetrahydrofolyl-(gamma-L-Glu)(n+1) + ADP + phosphate + H(+) [RHEA:51904]

Sub-pathway: 5,6,7,8-tetrahydrofolate from 7,8-dihydrofolate
Step 1 of 1: dihydrofolate reductase (EC 1.5.1.3). Genes: folA (Q89G37)
  (6S)-5,6,7,8-tetrahydrofolate + NADP(+) = 7,8-dihydrofolate + NADPH + H(+) [RHEA:15009]

Not placed at a step:
Other members. Genes: folK (Q89QR7)
